Methanobrevibacter gottschalkii (mohammadrezazargar/cowmunity1.0): Polycyclic aromatic hydrocarbon degradation
Organism: Methanobrevibacter gottschalkii
3 reactions and 2 genes.
The model file names no subsystems; reactions are grouped by the subsystem or pathway that their identifiers have in BiGG, VMH, KEGG or MetaCyc, so a group may be only a fragment of its pathway.

reaction | equation | compartment | EC | gene rule | PMID
2-formylbenzoate:NAD+ oxidoreductase | H2O + NAD + o-Formylbenzoic acid <-> NADH + 2 H+ + Phthalate | cytosol_0 | 1.2.1.78 | fig|190974.3.peg.746 | -
rxn07609 | H2O + 2-Hydroxy-6-oxo-6-(2-carboxyphenyl)-hexa-2,4-dienoate <-> H+ + Oxopent-4-enoate + Phthalate | cytosol_0 | 3.7.1.- | fig|190974.3.peg.1318 | -
rxn03921 | H2O + NAD + 1-Hydroxy-2-naphthaldehyde <-> NADH + 2 H+ + 1-Hydroxy-2-naphthoate | cytosol_0 | 1.2.1.- | fig|190974.3.peg.746 | -

Genes: fig|190974.3.peg.746, fig|190974.3.peg.1318